One subsystem of EMBL GEMs Amphritea japonica ATCC BAA 1530 JAMM 1866, a genome-scale metabolic model of Amphritea japonica ATCC BAA 1530 JAMM 1866: 3 reactions and 3 genes.
The model file names no subsystems; reactions are grouped by the subsystem or pathway that their identifiers have in BiGG, VMH, KEGG or MetaCyc, so a group may be only a fragment of its pathway.

1. L-alanine dehydrogenase, EC 1.4.1.1
   L-Alanine + H2O + NAD+ => H+ + NADH + Ammonium + Pyruvate  (cytosol)
   Genes: WP_019621371.1

2. Ornithine transacetylase, EC 2.3.1.35
   N2-Acetyl-L-ornithine + L-Glutamate <=> N-Acetyl-L-glutamate + Ornithine  (cytosol)
   Genes: WP_019621932.1

3. Phosphoserine:homoserine phosphotransferase
   L-Homoserine + O-Phospho-L-serine => O-Phospho-L-homoserine + L-Serine  (cytosol)
   Genes: WP_019622772.1

Genes: WP_019621371.1, WP_019621932.1, WP_019622772.1

Subsystem: Amino Acid Metabolism